XMP biosynthesis via de novo pathway in Prosthecochloris marina

Class: Purine metabolism. Proteins placed by automatic annotation (unreviewed entries).

Sub-pathway: XMP from IMP
Step 1 of 1: IMP dehydrogenase (EC 1.1.1.205). Genes: guaB (CR164_06315, A0A317T896)
  IMP + NAD(+) + H2O = XMP + NADH + H(+) [RHEA:11708]
